Coenzyme A biosynthesis in Jejuibacter calystegiae

Class: Cofactor biosynthesis. Proteins placed by automatic annotation (unreviewed entries).

Sub-pathway: CoA from (R)-pantothenate
Step 1 of 5: pantothenate kinase (EC 2.7.1.33). Genes: coaA (FEM41_06920, A0A4P8YHG8)
  (R)-pantothenate + ATP = (R)-4'-phosphopantothenate + ADP + H(+) [RHEA:16373]
Step 3 of 5: phosphopantothenoylcysteine decarboxylase (EC 4.1.1.36); phosphopantothenate--cysteine ligase (CTP) (EC 6.3.2.5). Genes: coaBC (FEM41_06030, A0A4P8YR34)
  N-[(R)-4-phosphopantothenoyl]-L-cysteine + H(+) = (R)-4'-phosphopantetheine + CO2 [RHEA:16793]
  (R)-4'-phosphopantothenate + L-cysteine + CTP = N-[(R)-4-phosphopantothenoyl]-L-cysteine + CMP + diphosphate + H(+) [RHEA:19397]
Step 4 of 5: pantetheine-phosphate adenylyltransferase (EC 2.7.7.3). Genes: coaD (FEM41_06055, A0A4P8YFF9)
  (R)-4'-phosphopantetheine + ATP + H(+) = 3'-dephospho-CoA + diphosphate [RHEA:19801]
Step 5 of 5: dephospho-CoA kinase (EC 2.7.1.24). Genes: coaE (FEM41_09570, A0A4P8YMU1)
  3'-dephospho-CoA + ATP = ADP + CoA + H(+) [RHEA:18245]
